A KEGG organism pathway
Organism: Photobacterium atrarenae (Prokaryotes > Bacteria > other Gammaproteobacteria > Photobacterium)
Projected from a reference pathway through KEGG orthologs, so not all of it need apply to this organism.
Only part of this genome's gene assignments is listed here.

Reaction sequence 1:
(1) Benzene => Phenol. Benzene + Oxygen + NADH + H+ <=> Phenol + NAD+ + H2O (R10042, EC 1.14.13.244). Catalysed by phenol/toluene 2-monooxygenase (NADH) P3/A3: NNL38_21605; phenol/toluene 2-monooxygenase (NADH) P1/A1: NNL38_21595; phenol/toluene 2-monooxygenase (NADH) P2/A2: NNL38_21600; phenol/toluene 2-monooxygenase (NADH) P4/A4: NNL38_21610; phenol/toluene 2-monooxygenase (NADH) P5/A5: NNL38_21615; phenol/toluene 2-monooxygenase (NADH) P0/A0: NNL38_21590.
(2) Phenol => Catechol. Phenol + Oxygen + NADH + H+ <=> Catechol + NAD+ + H2O (R10043, EC 1.14.13.244). Catalysed by phenol/toluene 2-monooxygenase (NADH) P3/A3: NNL38_21605; phenol/toluene 2-monooxygenase (NADH) P1/A1: NNL38_21595; phenol/toluene 2-monooxygenase (NADH) P2/A2: NNL38_21600; phenol/toluene 2-monooxygenase (NADH) P4/A4: NNL38_21610; phenol/toluene 2-monooxygenase (NADH) P5/A5: NNL38_21615; phenol/toluene 2-monooxygenase (NADH) P0/A0: NNL38_21590.

Further reactions:
Cyclohexane-1-carboxylate => trans-4-Hydroxycyclohexanecarboxylate. Cyclohexane-1-carboxylate + 2 Reduced ferredoxin + Oxygen + 2 H+ <=> trans-4-Hydroxycyclohexanecarboxylate + 2 Oxidized ferredoxin + H2O (R13327, EC 1.14.15.40). Catalysed by ferredoxin, 2Fe-2S: fdx (NNL38_12520).
Catechol => 2-Hydroxymuconate semialdehyde. Catechol + Oxygen <=> 2-Hydroxymuconate semialdehyde (R00816, EC 1.13.11.2). Catalysed by catechol 2,3-dioxygenase: NNL38_21625.
2-Hydroxy-2,4-pentadienoate => 4-Hydroxy-2-oxopentanoate. 2-Hydroxy-2,4-pentadienoate + H2O <=> 4-Hydroxy-2-oxopentanoate (R02601, EC 4.2.1.80). Catalysed by 2-oxopent-4-enoate/cis-2-oxohex-4-enoate hydratase: dmpE (NNL38_21635).
4-Hydroxy-2-oxopentanoate => Acetaldehyde + Pyruvate. Acetaldehyde + Pyruvate <=> 4-Hydroxy-2-oxopentanoate (R00750, EC 4.1.3.39). Catalysed by 4-hydroxy-2-oxovalerate/4-hydroxy-2-oxohexanoate aldolase: dmpG (NNL38_21645).
Acetaldehyde <=> Acetyl-CoA. Acetaldehyde + CoA + NAD+ <=> Acetyl-CoA + NADH + H+ (R00228, EC 1.2.1.10). Catalysed by acetaldehyde/propanal dehydrogenase: NNL38_21640.
2-Hydroxymuconate semialdehyde => 2-Hydroxymuconate. 2-Hydroxymuconate semialdehyde + NAD+ + H2O <=> 2-Hydroxymuconate + NADH + H+ (R02762, EC 1.2.1.85). Catalysed by aminomuconate-semialdehyde/2-hydroxymuconate-6-semialdehyde dehydrogenase: NNL38_21630.
2-Hydroxymuconate <=> gamma-Oxalocrotonate (R03966, EC 5.3.2.6). Catalysed by 4-oxalocrotonate tautomerase: NNL38_19755, NNL38_21655.
gamma-Oxalocrotonate => 2-Hydroxy-2,4-pentadienoate. gamma-Oxalocrotonate <=> 2-Hydroxy-2,4-pentadienoate + CO2 (R02602, EC 4.1.1.77). Catalysed by 2-oxo-3-hexenedioate decarboxylase: dmpH (NNL38_21650).
3-Oxoadipate => 3-Oxoadipyl-CoA. Succinyl-CoA + 3-Oxoadipate <=> Succinate + 3-Oxoadipyl-CoA (R02990, EC 2.8.3.6). Catalysed by 3-oxoadipate CoA-transferase, alpha subunit: NNL38_18350.
3-Oxoadipyl-CoA => Succinyl-CoA + Acetyl-CoA. Succinyl-CoA + Acetyl-CoA <=> CoA + 3-Oxoadipyl-CoA (R00829, EC 2.3.1.16, 2.3.1.174). Catalysed by acetyl-CoA acyltransferase: fadA (NNL38_00080), fadI (NNL38_04030); 3-oxoadipyl-CoA thiolase: pcaF (NNL38_18365).
3,4-Dihydroxybenzoate => 3-Carboxy-cis,cis-muconate. 3,4-Dihydroxybenzoate + Oxygen <=> 3-Carboxy-cis,cis-muconate (R01631, EC 1.13.11.3). Catalysed by protocatechuate 3,4-dioxygenase, beta subunit: NNL38_17820.
2-Carboxy-2,5-dihydro-5-oxofuran-2-acetate <=> 2-Oxo-2,3-dihydrofuran-5-acetate. 2-Carboxy-2,5-dihydro-5-oxofuran-2-acetate <=> 2-Oxo-2,3-dihydrofuran-5-acetate + CO2 (R03470, EC 4.1.1.44). Catalysed by 4-carboxymuconolactone decarboxylase: NNL38_04825, NNL38_04840, NNL38_08050.
3-Hydroxypimeloyl-CoA => 3-Oxopimeloyl-CoA. 3-Hydroxypimeloyl-CoA + NAD+ <=> 3-Oxopimeloyl-CoA + NADH + H+ (R05305, EC 1.1.1.35). Catalysed by 3-hydroxyacyl-CoA dehydrogenase / enoyl-CoA hydratase / 3-hydroxybutyryl-CoA epimerase: fadJ (NNL38_04035); 3-hydroxyacyl-CoA dehydrogenase / enoyl-CoA hydratase / 3-hydroxybutyryl-CoA epimerase / enoyl-CoA isomerase: fadB (NNL38_00085).
3-Oxopimeloyl-CoA => Glutaryl-CoA. 3-Oxopimeloyl-CoA + CoA <=> Glutaryl-CoA + Acetyl-CoA (R05586, EC 2.3.1.16). Catalysed by acetyl-CoA acyltransferase: fadA, fadI.
Crotonoyl-CoA => (S)-3-Hydroxybutanoyl-CoA. (S)-3-Hydroxybutanoyl-CoA <=> Crotonoyl-CoA + H2O (R03026, EC 4.2.1.17). Catalysed by 3-hydroxyacyl-CoA dehydrogenase / enoyl-CoA hydratase / 3-hydroxybutyryl-CoA epimerase: fadJ; 3-hydroxyacyl-CoA dehydrogenase / enoyl-CoA hydratase / 3-hydroxybutyryl-CoA epimerase / enoyl-CoA isomerase: fadB.
Acetoacetyl-CoA => Acetyl-CoA. 2 Acetyl-CoA <=> CoA + Acetoacetyl-CoA (R00238, EC 2.3.1.16, 2.3.1.9). Catalysed by acetyl-CoA C-acetyltransferase: NNL38_16130, NNL38_17370, NNL38_22620; acetyl-CoA acyltransferase: fadA, fadI.
Glutaconyl-1-CoA => Crotonoyl-CoA. Glutaconyl-1-CoA <=> Crotonoyl-CoA + CO2 (R03028, EC 1.3.8.6, 7.2.4.5). Catalysed by carboxybiotin decarboxylase: NNL38_02635.
3-Sulfocatechol => 2-Hydroxymuconate. 3-Sulfocatechol + Oxygen + H2O <=> 2-Hydroxymuconate + Sulfite (R07795, EC 1.13.11.2). Catalysed by catechol 2,3-dioxygenase: NNL38_21625.

This pathway is Benzoate degradation - Photobacterium atrarenae.
KEGG pathway pate00362
Class: Metabolism > Xenobiotics biodegradation and metabolism

Modules complete in this genome:
Benzene degradation, benzene => catechol (M00548)
Catechol meta-cleavage, catechol => acetyl-CoA / 4-methylcatechol => propanoyl-CoA (M00569)
